Protoporphyrin-IX biosynthesis in Prosthecomicrobium pneumaticum

Class: Porphyrin-containing compound metabolism. Proteins placed by automatic annotation (unreviewed entries).

Sub-pathway: 5-aminolevulinate from glycine
Step 1 of 1: 5-aminolevulinate synthase (EC 2.3.1.37). Genes: GGQ63_001404 (A0A7W9FK30)
  succinyl-CoA + glycine + H(+) = 5-aminolevulinate + CO2 + CoA [RHEA:12921]

Sub-pathway: coproporphyrinogen-III from 5-aminolevulinate
Step 1 of 4: porphobilinogen synthase (EC 4.2.1.24). Genes: GGQ63_003835 (A0A7W9FQ48)
  2 5-aminolevulinate = porphobilinogen + 2 H2O + H(+) [RHEA:24064]
Step 2 of 4: hydroxymethylbilane synthase (EC 2.5.1.61). Genes: hemC (GGQ63_002837, A0A7W9FN76)
  4 porphobilinogen + H2O = hydroxymethylbilane + 4 NH4(+) [RHEA:13185]
Step 4 of 4: uroporphyrinogen decarboxylase (EC 4.1.1.37). Genes: hemE (GGQ63_003182, A0A7W9FNT0)
  uroporphyrinogen III + 4 H(+) = coproporphyrinogen III + 4 CO2 [RHEA:19865]

Sub-pathway: protoporphyrinogen-IX from coproporphyrinogen-III (AdoMet route)
Step 1 of 1: coproporphyrinogen dehydrogenase (EC 1.3.98.3). Genes: GGQ63_000435 (A0A7W9FJ59)
  coproporphyrinogen III + 2 S-adenosyl-L-methionine = protoporphyrinogen IX + 2 5'-deoxyadenosine + 2 L-methionine + 2 CO2 [RHEA:15425]

Sub-pathway: protoporphyrinogen-IX from coproporphyrinogen-III (O2 route)
Step 1 of 1: coproporphyrinogen oxidase (EC 1.3.3.3). Genes: hemF (GGQ63_001074, A0A7W9FJS1)
  coproporphyrinogen III + O2 + 2 H(+) = protoporphyrinogen IX + 2 CO2 + 2 H2O [RHEA:18257]

Sub-pathway: protoporphyrin-IX from protoporphyrinogen-IX
Step 1 of 1. Genes: GGQ63_001417 (A0A7W9FKB4), GGQ63_003183 (A0A7W9FNU3)
  protoporphyrinogen IX + 3 A = protoporphyrin IX + 3 AH2 [RHEA:62000]
